Glyoxylate Metabolism in Deinococcus proteolyticus MRP
Subsystem of EMBL GEMs Deinococcus proteolyticus MRP, a genome-scale metabolic model of Deinococcus proteolyticus MRP. It holds 3 reactions and 2 genes.
The model file names no subsystems; reactions are grouped by the subsystem or pathway that their identifiers have in BiGG, VMH, KEGG or MetaCyc, so a group may be only a fragment of its pathway.

- ATP + (R)-Glycerate -> 3-Phospho-D-glycerate + ADP + H+ in the cytosol. Glycerate kinase (EC 2.7.1.31), encoded by WP_013623146.1.
- Glyoxylate + H+ + NADH -> Glycolate + NAD+ in the cytosol. Glycolate dehydrogenase (NAD) (EC 1.1.1.79), encoded by WP_013614402.1.
- Glyoxylate + H+ + NADPH -> Glycolate + NADP+ in the cytosol. Glycolate dehydrogenase (NADP) (EC 1.1.1.79), encoded by WP_013614402.1.